RNA processing > organelle machinery > pre-mRNA splicing > mitochondrial RNA splicing > group-II intron splicing > splicing factor (mTERF)
Lolium perenne, MapMan bin assignment (PLAZA 5.0)

Identifier: 16.11.4.2.1.5
Parent bin: RNA processing > organelle machinery > pre-mRNA splicing > mitochondrial RNA splicing > group-II intron splicing

Genes assigned to this bin (1):
- V3.Lp_chr6_0G17884
